Unassigned in Enterococcus gallinarum ERR2221347
Subsystem of AGORA2 Enterococcus gallinarum ERR2221347, a genome-scale metabolic model of Enterococcus gallinarum ERR2221347, version 2.01. It holds 4 reactions and 5 genes.

1. Oxaloacetate Decarboxylase, EC 1.1.1.38, 1.1.1.40, 4.1.1.-, 4.1.1.3
   proton + Oxaloacetate => Carbon dioxide + Pyruvate  (cytosol)
   Genes: ERR2221347.contigs.RAST.CDS.829 or ERR2221347.contigs.RAST.CDS.837 or ERR2221347.contigs.RAST.CDS.836
   KEGG R00219; MetaNetX MNXR102097

2. ATP:(R)-Glycerate 3-Phosphotransferase Ec:2.7.1.31
   ATP + D-glycerate => 3-Phospho-D-glycerate + ADP + proton  (cytosol)
   Genes: ERR2221347.contigs.RAST.CDS.2863
   MetaNetX MNXR2756

3. Isocitrate:NADP+ Oxidoreductase (Decarboxylating) Ec:1.1.1.42
   Isocitrate + Nicotinamide adenine dinucleotide phosphate <=> oxalatosuccinate(3-) + proton + Nicotinamide adenine dinucleotide phosphate - reduced  (cytosol)
   Genes: ERR2221347.contigs.RAST.CDS.2015
   KEGG R01899; MetaNetX MNXR105340

4. Oxalosuccinate:NADP+ Oxidoreductase (Decarboxylating) Ec:1.1.1.42
   oxalatosuccinate(3-) + proton => 2-Oxoglutarate + Carbon dioxide  (cytosol)
   Genes: ERR2221347.contigs.RAST.CDS.2015
   KEGG R00268; MetaNetX MNXR105305

Genes: ERR2221347.contigs.RAST.CDS.829, ERR2221347.contigs.RAST.CDS.837, ERR2221347.contigs.RAST.CDS.836, ERR2221347.contigs.RAST.CDS.2015, ERR2221347.contigs.RAST.CDS.2863